# Predicted complex C1QA-CLEC16A-OTUB2-RAB39B and others
Organism: Homo sapiens
Complex Portal accession: CPX-15947

Components:
1. C1QA (Complement C1q subcomponent subunit A, UniProt P02745)
2. CLEC16A (Protein CLEC16A, UniProt Q2KHT3)
3. WHAMM (WASP homolog-associated protein with actin, membranes and microtubules, UniProt Q8TF30)
4. RAB39B (Ras-related protein Rab-39B, UniProt Q96DA2)
5. OTUB2 (Ubiquitin thioesterase OTUB2, UniProt Q96DC9)

hu.MAP: huMAP3_11406.1
Evidence: machine learning method evidence used in automatic assertion (ECO:0008004)